# Other types of O-glycan biosynthesis - Herpailurus yagouaroundi (jaguarundi)
KEGG pathway pyu00514
Organism: Herpailurus yagouaroundi (jaguarundi) (Eukaryotes > Animals > Mammals > Carnivora)
The steps and any description are KEGG's general ones. This genome's genes are matched to them by orthology.
Class: Metabolism > Glycan biosynthesis and metabolism

[Reactions]
- UDP-alpha-D-galactose + Procollagen 5-hydroxy-L-lysine <=> UDP + 5-(D-Galactosyloxy)-L-lysine-procollagen (R03380, EC 2.4.1.50). Catalysed by collagen beta-1,O-galactosyltransferase: COLGALT1 (121011280), COLGALT2 (121011833); lysyl hydroxylase/galactosyltransferase/glucosyltransferase: PLOD3 (121017669).
- UDP-glucose + 5-(D-Galactosyloxy)-L-lysine-procollagen <=> UDP + 1,2-D-Glucosyl-5-D-(galactosyloxy)-L-lysine-procollagen (R04491, EC 2.4.1.66). Catalysed by lysyl hydroxylase/galactosyltransferase/glucosyltransferase: PLOD3.
- UDP-N-acetyl-D-galactosamine + [Protein]-L-serine <=> UDP + Tn antigen (R05907, EC 2.4.1.41). Catalysed by polypeptide N-acetylgalactosaminyltransferase: GALNT17 (121017768), GALNT18 (121018212), GALNT9 (121022744), GALNT11 (121022950), GALNTL5 (121022951), GALNT2 (121023137), GALNT7 (121027228), GALNTL6 (121027240), GALNT13 (121030574), GALNT5 (121030583), GALNT3 (121030643), GALNT16 (121031970), GALNT1 (121033009), GALNT15 (121033632), GALNT12 (121035182), GALNT6 (121038563), GALNT4 (121040648), GALNT14 (121044309), GALNT10 (121045462).
- UDP-D-galactose + Tn antigen <=> UDP + Thomsen-Friedenreich antigen (R05908, EC 2.4.1.122). Catalysed by glycoprotein-N-acetylgalactosamine 3-beta-galactosyltransferase: C1GALT1 (121028699); C1GALT1-specific chaperone 1: C1GALT1C1L (121016220), C1GALT1C1 (121025451).
- Dolichyl phosphate D-mannose + [Protein]-L-serine <=> Dolichyl phosphate + G13027 (R07620, EC 2.4.1.109). Catalysed by dolichyl-phosphate-mannose-protein mannosyltransferase: POMT2 (121032105), POMT1 (121035128).
- UDP-D-xylose + G13051 <=> UDP + G03532 (R09290, EC 2.4.2.42). Catalysed by UDP-D-xylose:beta-D-glucoside alpha-1,3-D-xylosyltransferase: GXYLT1 (121038714), GXYLT2 (121041376).
- GDP-L-fucose + [Protein]-L-serine <=> GDP + G13052 (R09295, EC 2.4.1.221). Catalysed by peptide-O-fucosyltransferase: POFUT1 (121012326), POFUT2 (121035851).
- UDP-N-acetyl-D-glucosamine + G13052 <=> UDP + G13053 (R09296, EC 2.4.1.222). Catalysed by fringe: RFNG (121018138), MFNG (121040390).
- CMP-N-acetylneuraminate + G13054 <=> CMP + G05914 (R09297, EC 2.4.3.6). Catalysed by N-acetyllactosaminide alpha-2,3-sialyltransferase (sialyltransferase 6): ST3GAL3 (121026995).
- CMP-N-acetylneuraminate + G13054 <=> CMP + G10982 (R09298, EC 2.4.3.1). Catalysed by beta-galactoside alpha-2,6-sialyltransferase (sialyltransferase 1): ST6GAL1 (121034129); beta-galactoside alpha-2,6-sialyltransferase (sialyltransferase 2): ST6GAL2 (121016472).
- UDP-D-galactose + G13053 <=> UDP + G13054 (R09299, EC 2.4.1.-). Catalysed by beta-1,4-galactosyltransferase 1: B4GALT1 (121034567); beta-1,4-galactosyltransferase 2: B4GALT2 (121027002); beta-1,4-galactosyltransferase 3: B4GALT3 (121015477).
- UDP-N-acetyl-D-glucosamine + [Protein]-L-serine <=> UDP + G12573 (R09304, EC 2.4.1.255). Catalysed by EGF domain-specific O-GlcNAc transferase: EOGT (121016738).
- UDP-D-glucose + [Protein]-L-serine <=> UDP + G13051 (R09315, EC 2.4.1.376). Catalysed by EGF-domain serine glucosyl/xylosyltransferase: POGLUT1 (121036275).
- UDP-D-glucose + G13052 <=> UDP + G10981 (R09316, EC 2.4.1.-). Catalysed by UDP-glucose:O-linked fucose beta-1,3-glucosyltransferase: B3GLCT (121012823).
- UDP-D-xylose + G03532 <=> UDP + G10913 (R12637, EC 2.4.2.62). Catalysed by xylosyl alpha-1,3-xylosyltransferase: XXYLT1 (121036418).

[Other genes on the map]
- POFUT3 (121039814): alpha-(1,3)-fucosyltransferase 10 isoform X1 [K09669; EC 2.4.1.221]
- POFUT4 (121036798): alpha-(1,3)-fucosyltransferase 11 [K11257; EC 2.4.1.221]
